Organism: Parazoarcus communis SWub3 = DSM 12120. Proteins placed by automatic annotation (unreviewed entries).

Sub-pathway: CO(2) and NH(3) from urea (urease route)
Step 1 of 1: urease (EC 3.5.1.5). Genes: ureC (DNK49_16330, A0A323UT12), ureA (DNK49_16345, A0A323UV44), ureB (DNK49_16335, A0A323V5U7)
  urea + 2 H2O + H(+) = hydrogencarbonate + 2 NH4(+) [RHEA:20557]

Pathway: urea degradation (nitrogen metabolism) in Parazoarcus communis SWub3 = DSM 12120.
